MapMan bin: Chromatin organisation > organelle machinery > plastid nucleoid-associated activities
Species: Spirodela polyrhiza
Database: MapMan bin assignment (MapMan store resource 545)
Identifier: 12.7.2
Parent bin: Chromatin organisation > organelle machinery
Child terms with annotated genes: Chromatin organisation > organelle machinery > plastid nucleoid-associated activities > regulatory protein (TCP34) (1)

Chromatin organisation > organelle machinery > plastid nucleoid-associated activities > regulatory protein (TCP34) (1):
spipo13g0034600
